Methionine biosynthesis in Entomospira culicis BR151

Genome GCF_028748145.1 (Spirochaetota); 1 of 10 orthologous groups present.

- MetK, S-adenosylmethionine synthetase (COG0192; EC 2.5.1.6): PVA46_RS03315 (WP_167695339.1, 386 aa)
  L-methionine + ATP + H2O = S-adenosyl-L-methionine + phosphate + diphosphate
Not found in this genome: ThrA (COG0460), MetA (COG1897), MetC (COG0626), MET2 (COG2021), MET17 (COG2873), MetE (COG0620), MetH1 (COG0646), MetH2 (COG1410), MetK2 (COG1812)
